Organism: Litoreibacter ascidiaceicola. Proteins placed by automatic annotation (unreviewed entries).

Member: phosphatidylglycerol--prolipoprotein diacylglyceryl transferase (EC 2.5.1.145). Genes: lgt (SAMN05444273_104158, A0A1M4ZES5)
  L-cysteinyl-[prolipoprotein] + a 1,2-diacyl-sn-glycero-3-phospho-(1'-sn-glycerol) = an S-1,2-diacyl-sn-glyceryl-L-cysteinyl-[prolipoprotein] + sn-glycerol 1-phosphate + H(+) [RHEA:56712]

Pathway: lipoprotein biosynthesis (diacylglyceryl transfer) (protein modification) in Litoreibacter ascidiaceicola.
